A KEGG organism pathway
Organism: Felis catus (domestic cat) (Eukaryotes > Animals > Mammals > Carnivora)
Projected from a reference pathway through KEGG orthologs, so not all of it need apply to this organism.

Interactions and regulation (reference wiring, genes placed by orthology)
  Key: -> activation, -| inhibition, => induced expression, =| repressed expression, --- binding, -+- dissociation, ..> indirect effect, -/- lost interaction, ... state change.
  CXCL6 group (CXCL6, PPBP, CXCL8, CXCL9, CXCL10, CXCL11, CXCL12, CXCL13, CXCL16, CXCL14, CX3CL1, CCL1, MCP-1, CCL5, CCL8, CCL14, CCL16, CCL17, CCL19, CCL20, CCL21, CCL22, CCL24, CCL25, CCL26, CCL27, CCL28, 102901432 [CXCL1_2_3], 111560177 [CXCL1_2_3], 111560178 [CXCL1_2_3], 101093854 [IL8], 101094096 [PF4], 101081599 [XCL], 100302540 [CCL3], 101081091 [CCL3], 100302541 [CCL4], 101096931 [CCL7], 101099760 [CCL13], 101086516 [CCL15_23], 109493846 [CCL27]) -> CXCR2 group (CXCR2, CXCR3, CXCR4, CXCR5, CXCR6, XCR1, CX3CR1, CCR8, CCR6, CCR9, CCR4, CCR7, CCR2, CCR5, CCR1, CCR3, CCR10, 101085650 [CXCR1]) (binding/association)
  CXCR2 group -> JAK2/JAK3; GNAI2/GNAI1/GNAI3
  CXCR2 group is linked to GNAQ (relation type not given)
  JAK2/JAK3 -> STAT1 group (STAT1, STAT2, STAT3, STAT5B) (phosphorylation)
  GNAI2/GNAI1/GNAI3 -| ADCY1 group (ADCY1, ADCY2, ADCY3, ADCY4, ADCY5, ADCY6, ADCY7, ADCY8, ADCY9)
  GNAI2/GNAI1/GNAI3 -> LYN group (LYN, HCK, FGR, SRC)
  GNAI2/GNAI1/GNAI3 -+- GNB1 group (GNB1, GNB2, GNB3, GNB4, GNB5, GNG2, GNG3, GNG4, GNG5, GNG7, GNG8, GNG10, GNG11, GNG14, GNG12, GNG13, GNGT1, GNGT2, 123380358 [GNG3])
  ADCY1 group -> PRKACA/PRKACB via 3',5'-Cyclic AMP
  GNB1 group -> PREX1; PIK3CB group (PIK3CB, PIK3CD, PIK3CA, PIK3R1, PIK3R3, PIK3R2); PLCB4 group (PLCB4, PLCB2, PLCB1, PLCB3, PLCG1, PLCG2)
  PIK3CB group -> HRAS/KRAS/NRAS; PRKCZ (indirect effect)
  PIK3CB group -> AKT2/AKT1/AKT3; PREX1 via Phosphatidylinositol-3,4,5-trisphosphate
  PIK3CB group -> ITK
  PIK3CB group -> PTK2 (phosphorylation)
  PRKCZ -> MAPK1/MAPK3
  HRAS/KRAS/NRAS -> RAF1/BRAF
  RAF1/BRAF -> MAP2K1 (phosphorylation)
  MAP2K1 -> MAPK1/MAPK3 (phosphorylation)
  PREX1 -> RAC1/RAC2/RAC3
  RAC1/RAC2/RAC3 -> PAK1 (indirect effect)
  AKT2/AKT1/AKT3 ..> CHUK/IKBKB/IKBKG (phosphorylation)
  AKT2/AKT1/AKT3 -| GSK3A/GSK3B; FOXO3 (phosphorylation)
  CHUK/IKBKB/IKBKG phosphorylates NFKBIA/NFKBIB
  NFKBIA/NFKBIB -+- NFKB1/RELA
  ITK -> VAV2/VAV3/VAV1
  VAV2/VAV3/VAV1 -> RAC1/RAC2/RAC3; RHOA
  VAV2/VAV3/VAV1 -> CDC42/101082454 [CDC42] (indirect effect)
  CDC42/101082454 [CDC42] -> PAK1; WAS; the complex of PARD3 + PRKCZ + TIAM1
  RHOA -> ROCK1/ROCK2
  PTK2 -> PXN (phosphorylation)
  PTK2 --- BCAR1
  BCAR1 --- CRKL/CRK
  PLCB4 group -> D-myo-Inositol 1,4,5-trisphosphate
  PLCB4 group -> PRKCB/PRKCD via Diacylglycerol
  PRKCB/PRKCD -> NCF1; PTK2B (indirect effect)
  PTK2B -> the complex of PTK2 + CRKL/CRK + BCAR1 + PXN
  LYN group -> SHC1 group (SHC1, SHC2, SHC3, SHC4); ITK
  LYN group -> PIK3CB group; the complex of DOCK2 + ELMO1; PTK2B; PTK2 (phosphorylation)
  LYN group is linked to PIK3CG/PIK3R6/PIK3R5 (relation type not given)
  SHC1 group --- GRB2
  GRB2 --- SOS2/SOS1
  SOS2/SOS1 -> HRAS/KRAS/NRAS (indirect effect)
  PIK3CG/PIK3R6/PIK3R5 is linked to Phosphatidylinositol-3,4,5-trisphosphate (relation type not given)
  PIK3CG/PIK3R6/PIK3R5 is linked to ITK, PTK2, HRAS/KRAS/NRAS and PRKCZ (relation type not given)
  the complex of DOCK2 + ELMO1 -> RAC1/RAC2/RAC3
  PTK2B --- PXN; CRKL/CRK
  GNAQ is linked to PLCB4 group (relation type not given)
  GRK7 group (GRK7, GRK1, GRK3, GRK2, GRK4, GRK6, GRK5) phosphorylates CXCR2 group
  TIAM1 -> RAC1/RAC2/RAC3
  ARRB2/ARRB1 --- CXCR2 group
  Diacylglycerol -> RASGRP2 (indirect effect)
  RASGRP2 -> RAP1A/RAP1B
  RAP1A/RAP1B -> CDC42/101082454 [CDC42] (indirect effect)
  Calcium cation -> RASGRP2 (indirect effect)
  Calcium cation -> PRKCB/PRKCD

Genes
  CCR2 (100049057): C-C chemokine receptor type 2 [K04177]
  MCP-1 (100127112): C-C motif chemokine 2 [K14624]
  IKBKB (100142682): inhibitor of nuclear factor kappa-B kinase subunit beta isoform X2 [K07209; EC 2.7.11.10]
  NFKB1 (100142683): nuclear factor NF-kappa-B p105 subunit isoform X1 [K02580]
  CCR1 (100191004): C-C chemokine receptor type 1 [K04176]
  CCR3 (100191005): C-C chemokine receptor type 3 [K04178]
  PIK3R1 (100271864): phosphatidylinositol 3-kinase regulatory subunit alpha isoform X3 [K02649]
  100302540: chemokine (C-C motif) ligand 3-like precursor [K05408]
  100302541: chemokine (C-C motif) ligand 4-like precursor [K12964]
  AKT2 (100499544): RAC-beta serine/threonine-protein kinase isoform X1 [K04456; EC 2.7.11.1]
  ELMO1 (101080369): engulfment and cell motility protein 1 isoform X1 [K12366]
  RAC3 (101080496): ras-related C3 botulinum toxin substrate 3 isoform X1 [K07861]
  PLCG2 (101080675): 1-phosphatidylinositol 4,5-bisphosphate phosphodiesterase gamma-2 [K05859; EC 3.1.4.11]
  PXN (101080922): paxillin isoform X2 [K05760]
  101081091: C-C motif chemokine 3-like [K05408]
  MAP2K1 (101081387): dual specificity mitogen-activated protein kinase kinase 1 isoform X2 [K04368; EC 2.7.12.2]
  FOXO3 (101081548): forkhead box protein O3 [K09408]
  101081599: C motif chemokine [K05507]
  GSK3B (101081660): glycogen synthase kinase-3 beta isoform X2 [K03083; EC 2.7.11.26]
  GNB5 (101081809): guanine nucleotide-binding protein subunit beta-5 isoform X1 [K04539]
  GNG4 (101081928): guanine nucleotide-binding protein G(I)/G(S)/G(O) subunit gamma-4 isoform X1 [K04541]
  PIK3R6 (101082104): phosphoinositide 3-kinase regulatory subunit 6 isoform X1 [K21290]
  PIK3R5 (101082354): phosphoinositide 3-kinase regulatory subunit 5 isoform X1 [K21290]
  101082454: cell division control protein 42 homolog [K04393]
  PREX1 (101082811): LOW QUALITY PROTEIN: phosphatidylinositol 3,4,5-trisphosphate-dependent Rac exchanger 1 protein [K12365]
  CCR9 (101083247): C-C chemokine receptor type 9 [K04184]
  SHC2 (101083489): SHC-transforming protein 2 isoform X1 [K17447]
  CXCR6 (101083494): C-X-C chemokine receptor type 6 [K04191]
  FGR (101083781): tyrosine-protein kinase Fgr [K08891; EC 2.7.10.2]
  RHOA (101084011): transforming protein RhoA [K04513]
  GSK3A (101084151): glycogen synthase kinase-3 alpha [K08822; EC 2.7.11.26]
  CCR7 (101084327): C-C chemokine receptor type 7 [K04182]
  GNG14 (101084346): putative guanine nucleotide-binding protein G(I)/G(S)/G(O) subunit gamma-14 [K04347]
  STAT1 (101084561): signal transducer and activator of transcription 1-alpha/beta [K11220]
  CX3CL1 (101084670): fractalkine isoform X1 [K05508]
  GNB3 (101084799): LOW QUALITY PROTEIN: guanine nucleotide-binding protein G(I)/G(S)/G(T) subunit beta-3 [K07825]
  CRKL (101084908): crk-like protein [K04438]
  CXCR2 (101085396): C-X-C chemokine receptor type 2 [K05050]
  101085650: C-X-C chemokine receptor type 2 [K04175]
  CCL14 (101086016): C-C motif chemokine 14 [K21092]
  CRK (101086100): adapter molecule crk isoform X1 [K04438]
  GRK4 (101086226): G protein-coupled receptor kinase 4 isoform X1 [K08291; EC 2.7.11.16]
  VAV2 (101086264): guanine nucleotide exchange factor VAV2 isoform X1 [K05730]
  CCL24 (101086275): C-C motif chemokine 24 [K21097]
  CCL27 (101086511): C-C motif chemokine 27 [K16598]
  101086516: C-C motif chemokine 15/23 [K05511]
  CCL26 (101086525): C-C motif chemokine 26 [K21096]
  GNG13 (101086526): guanine nucleotide-binding protein G(I)/G(S)/G(O) subunit gamma-13 [K04547]
  IKBKG (101086544): NF-kappa-B essential modulator isoform X1 [K07210]
  GNB1 (101086580): guanine nucleotide-binding protein G(I)/G(S)/G(T) subunit beta-1 [K04536]
  CCL19 (101087015): C-C motif chemokine 19 [K05512]
  PAK1 (101087171): serine/threonine-protein kinase PAK 1 [K04409; EC 2.7.11.1]
  CCL21 (101087275): C-C motif chemokine 21 [K16062]
  GRK6 (101087379): G protein-coupled receptor kinase 6 isoform X1 [K08291; EC 2.7.11.16]
  VAV3 (101087417): guanine nucleotide exchange factor VAV3 [K05730]
  ADCY8 (101087555): adenylate cyclase type 8 isoform X1 [K08048; EC 4.6.1.1]
  MAPK1 (101087614): mitogen-activated protein kinase 1 [K04371; EC 2.7.11.24]
  PRKCD (101087716): protein kinase C delta type [K06068; EC 2.7.11.13]
  PRKCZ (101087851): protein kinase C zeta type isoform X2 [K18952; EC 2.7.11.13]
  AKT1 (101087931): RAC-alpha serine/threonine-protein kinase [K04456; EC 2.7.11.1]
  MAPK3 (101087958): mitogen-activated protein kinase 3 [K04371; EC 2.7.11.24]
  CXCL14 (101087962): C-X-C motif chemokine 14 [K10033]
  ADCY3 (101088157): adenylate cyclase type 3 isoform X1 [K08043; EC 4.6.1.1]
  GNG7 (101088219): guanine nucleotide-binding protein G(I)/G(S)/G(O) subunit gamma-7 [K04543]
  GNGT1 (101088476): guanine nucleotide-binding protein G(T) subunit gamma-T1 [K04548]
  SOS2 (101088847): LOW QUALITY PROTEIN: son of sevenless homolog 2 [K03099]
  GNG11 (101088915): guanine nucleotide-binding protein G(I)/G(S)/G(O) subunit gamma-11 [K04546]
  JAK2 (101088959): tyrosine-protein kinase JAK2 isoform X2 [K04447; EC 2.7.10.2]
  PRKCB (101088970): protein kinase C beta type isoform X3 [K19662; EC 2.7.11.13]
  CCL20 (101089032): C-C motif chemokine 20 isoform X1 [K14625]
  GRK5 (101089047): G protein-coupled receptor kinase 5 isoform X1 [K08291; EC 2.7.11.16]
  GRK7 (101089290): rhodopsin kinase GRK7 isoform X1 [K00909; EC 2.7.11.14]
  GNG12 (101089378): guanine nucleotide-binding protein G(I)/G(S)/G(O) subunit gamma-12 [K04347]
  GNAI2 (101089679): guanine nucleotide-binding protein G(i) subunit alpha-2 [K04630]
  PLCB4 (101090005): 1-phosphatidylinositol 4,5-bisphosphate phosphodiesterase beta-4 isoform X1 [K05858; EC 3.1.4.11]
  GRK3 (101090393): beta-adrenergic receptor kinase 2 isoform X4 [K00910; EC 2.7.11.15]
  PRKACA (101090494): cAMP-dependent protein kinase catalytic subunit alpha isoform X3 [K04345; EC 2.7.11.11]
  NFKBIA (101090622): NF-kappa-B inhibitor alpha [K04734]
  STAT5B (101090663): LOW QUALITY PROTEIN: signal transducer and activator of transcription 5B [K11224]
  GNG8 (101090817): guanine nucleotide-binding protein G(I)/G(S)/G(O) subunit gamma-8 isoform X2 [K04544]
  PLCB2 (101090942): 1-phosphatidylinositol 4,5-bisphosphate phosphodiesterase beta-2 isoform X1 [K05858; EC 3.1.4.11]
  ADCY6 (101091211): adenylate cyclase type 6 isoform X2 [K08046; EC 4.6.1.1]
  CCL22 (101091326): C-C motif chemokine 22 [K21095]
  GNG3 (101091560): guanine nucleotide-binding protein G(I)/G(S)/G(O) subunit gamma-3 [K04540]
  PTK2B (101091691): protein-tyrosine kinase 2-beta isoform X2 [K05871; EC 2.7.10.2]
  CCL28 (101091759): C-C motif chemokine 28 [K05513]
  GNB4 (101091855): guanine nucleotide-binding protein subunit beta-4 [K04538]
  PIK3CB (101091892): LOW QUALITY PROTEIN: phosphatidylinositol 4,5-bisphosphate 3-kinase catalytic subunit beta isoform [K00922; EC 2.7.1.153]
  PLCB1 (101092262): 1-phosphatidylinositol 4,5-bisphosphate phosphodiesterase beta-1 isoform X1 [K05858; EC 3.1.4.11]
  GRK1 (101092327): rhodopsin kinase GRK1 [K00909; EC 2.7.11.14]
  JAK3 (101092339): tyrosine-protein kinase JAK3 [K11218; EC 2.7.10.2]
  BRAF (101092346): serine/threonine-protein kinase B-raf isoform X4 [K04365; EC 2.7.11.1]
  CCR10 (101092409): C-C chemokine receptor type 10 [K04185]
  CXCR5 (101092459): C-X-C chemokine receptor type 5 [K04190]
  ROCK1 (101092552): rho-associated protein kinase 1 isoform X1 [K04514; EC 2.7.11.39]
  AKT3 (101092818): RAC-gamma serine/threonine-protein kinase isoform X2 [K04456; EC 2.7.11.1]
  GNAI1 (101092837): guanine nucleotide-binding protein G(i) subunit alpha-1 isoform X1 [K04630]
  SHC1 (101092911): LOW QUALITY PROTEIN: SHC-transforming protein 1 [K06279]
  PLCG1 (101092925): 1-phosphatidylinositol 4,5-bisphosphate phosphodiesterase gamma-1 isoform X1 [K01116; EC 3.1.4.11]
  PLCB3 (101092961): 1-phosphatidylinositol 4,5-bisphosphate phosphodiesterase beta-3 isoform X1 [K05858; EC 3.1.4.11]
  PIK3R3 (101093286): phosphatidylinositol 3-kinase regulatory subunit gamma isoform X1 [K02649]
  CXCL16 (101093310): C-X-C motif chemokine 16 [K10035]
  GNB2 (101093317): guanine nucleotide-binding protein G(I)/G(S)/G(T) subunit beta-2 [K04537]
  ARRB2 (101093558): beta-arrestin-2 isoform X1 [K04439]
  PIK3R2 (101093586): phosphatidylinositol 3-kinase regulatory subunit beta [K02649]
  101093854: interleukin-8-like [K10030]
  101094096: platelet factor 4-like [K05407]
  ADCY7 (101094148): adenylate cyclase type 7 isoform X1 [K08047; EC 4.6.1.1]
  PIK3CD (101094274): phosphatidylinositol 4,5-bisphosphate 3-kinase catalytic subunit delta isoform isoform X1 [K00922; EC 2.7.1.153]
  ADCY2 (101094327): adenylate cyclase type 2 isoform X1 [K08042; EC 4.6.1.1]
  PPBP (101094344): platelet basic protein [K10029]
  RASGRP2 (101094450): RAS guanyl-releasing protein 2 isoform X1 [K12361]
  ROCK2 (101094501): rho-associated protein kinase 2 isoform X1 [K17388; EC 2.7.11.39]
  TIAM1 (101094530): T-lymphoma invasion and metastasis-inducing protein 1 isoform X1 [K05731]
  CXCR3 (101094573): C-X-C chemokine receptor type 3 [K04188]
  CXCL6 (101094593): C-X-C motif chemokine 6 [K05506]
  GNAQ (101094708): guanine nucleotide-binding protein G(q) subunit alpha isoform X2 [K04634]
  CDC42 (101094772): cell division control protein 42 homolog isoform X1 [K04393]
  RAP1A (101094942): ras-related protein Rap-1A isoform X1 [K04353]
  PRKACB (101095353): cAMP-dependent protein kinase catalytic subunit beta isoform X1 [K04345; EC 2.7.11.11]
  CHUK (101095617): inhibitor of nuclear factor kappa-B kinase subunit alpha isoform X1 [K04467; EC 2.7.11.10]
  STAT3 (101095698): signal transducer and activator of transcription 3 isoform X1 [K04692]
  WAS (101095721): wiskott-Aldrich syndrome protein isoform X1 [K05747]
  SHC3 (101095865): SHC-transforming protein 3 [K17448]
  ADCY9 (101095942): adenylate cyclase type 9 [K08049; EC 4.6.1.1]
  PTK2 (101095952): focal adhesion kinase 1 isoform X1 [K05725; EC 2.7.10.2]
  RAP1B (101095993): LOW QUALITY PROTEIN: ras-related protein Rap-1b [K07836]
  RAF1 (101096047): RAF proto-oncogene serine/threonine-protein kinase isoform X2 [K04366; EC 2.7.11.1]
  GNGT2 (101096184): guanine nucleotide-binding protein G(I)/G(S)/G(O) subunit gamma-T2 [K04549]
  PIK3CG (101096215): phosphatidylinositol 4,5-bisphosphate 3-kinase catalytic subunit gamma isoform isoform X1 [K21289; EC 2.7.1.153]
  RELA (101096604): transcription factor p65 [K04735]
  BCAR1 (101096625): breast cancer anti-estrogen resistance protein 1 isoform X3 [K05726]
  LYN (101096633): tyrosine-protein kinase Lyn isoform X1 [K05854; EC 2.7.10.2]
  RAC2 (101096744): ras-related C3 botulinum toxin substrate 2 isoform X1 [K07860]
  CXCL13 (101096888): C-X-C motif chemokine 13 [K10032]
  101096931: C-C motif chemokine 7 [K05509]
  CCL8 (101097189): C-C motif chemokine 8 [K16596]
  VAV1 (101097212): proto-oncogene vav isoform X3 [K05730]
  PIK3CA (101097413): phosphatidylinositol 4,5-bisphosphate 3-kinase catalytic subunit alpha isoform [K00922; EC 2.7.1.153]
  GNG2 (101097491): guanine nucleotide-binding protein G(I)/G(S)/G(O) subunit gamma-2 [K07826]
  DOCK2 (101097544): dedicator of cytokinesis protein 2 [K12367]
  ADCY4 (101097735): adenylate cyclase type 4 [K08044; EC 4.6.1.1]
  NCF1 (101098840): neutrophil cytosol factor 1 isoform X1 [K08011]
  SOS1 (101098862): son of sevenless homolog 1 isoform X1 [K03099]
  SHC4 (101099050): SHC-transforming protein 4 [K17449]
  STAT2 (101099224): signal transducer and activator of transcription 2 isoform X1 [K11221]
  NFKBIB (101099259): LOW QUALITY PROTEIN: NF-kappa-B inhibitor beta [K02581]
  CCR8 (101099650): C-C chemokine receptor type 8 [K04183]
  101099760: C-C motif chemokine 13 [K16595]
  CXCL11 (101099880): C-X-C motif chemokine 11 [K12672]
  CX3CR1 (101099898): CX3C chemokine receptor 1 isoform X3 [K04192]
  GRB2 (101099916): growth factor receptor-bound protein 2 isoform X1 [K04364]
  CCL1 (101100011): C-C motif chemokine 1 [K05514]
  CXCL10 (101100131): C-X-C motif chemokine 10 [K12671]
  PARD3 (101100223): partitioning defective 3 homolog isoform X1 [K04237]
  CCR6 (101100307): C-C chemokine receptor type 6 isoform X2 [K04181]
  GNAI3 (101100320): guanine nucleotide-binding protein G(k) subunit alpha [K04630]
  SRC (101100378): proto-oncogene tyrosine-protein kinase Src isoform X3 [K05704; EC 2.7.10.2]
  CXCL9 (101100388): C-X-C motif chemokine 9 isoform X1 [K05416]
  ADCY5 (101100749): adenylate cyclase type 5 isoform X2 [K08045; EC 4.6.1.1]
  ITK (101100785): tyrosine-protein kinase ITK/TSK [K07363; EC 2.7.10.2]
  ARRB1 (101101078): beta-arrestin-1 isoform X3 [K04439]
  GRK2 (101101082): beta-adrenergic receptor kinase 1 isoform X1 [K00910; EC 2.7.11.15]
  HCK (101101207): tyrosine-protein kinase HCK [K08893; EC 2.7.10.2]
  RAC1 (101101277): ras-related C3 botulinum toxin substrate 1 isoform X1 [K04392]
  ADCY1 (101101375): adenylate cyclase type 1 [K08041; EC 4.6.1.1]
  CCL25 (102899861): C-C motif chemokine 25 isoform X2 [K13072]
  CCR4 (102900629): C-C chemokine receptor type 4 [K04179]
  102901432: growth-regulated protein homolog gamma-like [K05505]
  CCL16 (102902542): C-C motif chemokine 16 isoform X1 [K21093]
  109493846: C-C motif chemokine 27 [K16598]
  GNG10 (111557526): guanine nucleotide-binding protein G(I)/G(S)/G(O) subunit gamma-10 [K04545]
  XCR1 (111558429): chemokine XC receptor 1 [K04193]
  111560177: growth-regulated protein homolog gamma-like [K05505]
  111560178: C-X-C motif chemokine 1/2/3 [K05505]
  GNG5 (111561761): guanine nucleotide-binding protein G(I)/G(S)/G(O) subunit gamma-5 [K04542]
  123380358: guanine nucleotide-binding protein G(I)/G(S)/G(O) subunit gamma-3-like [K04540]
  CXCR4 (493676): C-X-C chemokine receptor type 4 [K04189]
  CCL5 (493689): C-C motif chemokine 5 precursor [K12499]
  CCR5 (493769): C-C chemokine receptor type 5 [K04180]
  CXCL12 (493806): stromal cell-derived factor 1 precursor [K10031]
  CCL17 (493832): C-C motif chemokine 17 precursor [K21083]
  CXCL8 (493836): interleukin-8 precursor [K10030]
  HRAS (751103): GTPase HRas isoform X1 [K02833]
  KRAS (751104): GTPase KRas [K07827]
  NRAS (751105): GTPase NRas [K07828]
  BAD (768269): bcl2-associated agonist of cell death [K02158]

Compounds on the reference map, across all species
Calcium cation; Diacylglycerol; 3',5'-Cyclic AMP; D-myo-Inositol 1,4,5-trisphosphate; Phosphatidylinositol-3,4,5-trisphosphate

Name of this pathway: Chemokine signaling pathway - Felis catus (domestic cat)
KEGG pathway fca04062
Class: Organismal Systems > Immune system

Inflammatory immune response requires the recruitment of leukocytes to the site of inflammation upon foreign insult. Chemokines are small chemoattractant peptides that provide directional cues for the cell trafficking and thus are vital for protective host response. In addition, chemokines regulate plethora of biological processes of hematopoietic cells to lead cellular activation, differentiation and survival. The chemokine signal is transduced by chemokine receptors (G-protein coupled receptors) expressed on the immune cells. After receptor activation, the alpha- and beta-gamma-subunits of G protein dissociate to activate diverse downstream pathways resulting in cellular polarization and actin reorganization. Various members of small GTPases are involved in this process. Induction of nitric oxide and production of reactive oxygen species are as well regulated by chemokine signal via calcium mobilization and diacylglycerol production.

Related pathways
  MAPK signaling pathway; Cytokine-cytokine receptor interaction; Ubiquitin mediated proteolysis; JAK-STAT signaling pathway; Leukocyte transendothelial migration; Regulation of actin cytoskeleton

References
  Wong MM and Fish EN. Chemokines: attractive mediators of the immune response. Semin Immunol 15:5-14 (2003) doi:10.1016/S1044-5323(02)00123-9
  Curnock AP et al. Chemokine signalling: pivoting around multiple phosphoinositide 3-kinases. Immunology 105:125-36 (2002) doi:10.1046/j.1365-2567.2002.01345.x
  Olson TS and Ley K. Chemokines and chemokine receptors in leukocyte trafficking. Am J Physiol Regul Integr Comp Physiol 283:R7-28 (2002) doi:10.1152/ajpregu.00738.2001
  Busillo JM and Benovic JL. Regulation of CXCR4 signaling. Biochim Biophys Acta 1768:952-63 (2007) doi:10.1016/j.bbamem.2006.11.002
  Mellado M et al. Chemokine signaling and functional responses: the role of receptor dimerization and TK pathway activation. Annu Rev Immunol 19:397-421 (2001) doi:10.1146/annurev.immunol.19.1.397
  Knall C et al. Interleukin-8 regulation of the Ras/Raf/mitogen-activated protein kinase pathway in human neutrophils. J Biol Chem 271:2832-8 (1996) PMID:8576262
  Patrussi L et al. p52Shc is required for CXCR4-dependent signaling and chemotaxis in T cells. Blood 110:1730-8 (2007) doi:10.1182/blood-2007-01-068411
  Sai J et al. Parallel phosphatidylinositol 3-kinase (PI3K)-dependent and Src-dependent pathways lead to CXCL8-mediated Rac2 activation and chemotaxis. J Biol Chem 283:26538-47 (2008) doi:10.1074/jbc.M805611200
  Hauck CR et al. Focal adhesion kinase functions as a receptor-proximal signaling component required for directed cell migration. Immunol Res 21:293-303 (2000) doi:10.1385/IR:21:2-3:293
  Chandrasekar B et al. CXCL16 signals via Gi, phosphatidylinositol 3-kinase, Akt, I kappa B kinase, and nuclear factor-kappa B and induces cell-cell adhesion and aortic smooth muscle cell proliferation. J Biol Chem 279:3188-96 (2004) doi:10.1074/jbc.M311660200
  Smith L et al. T-lymphocyte navigation and migration: beyond the PI3K paradigm. Biochem Soc Trans 35:193-8 (2007) doi:10.1042/BST0350193
  Huttenrauch F et al. G protein-coupled receptor kinases promote phosphorylation and beta-arrestin-mediated internalization of CCR5 homo- and hetero-oligomers. J Biol Chem 280:37503-15 (2005) doi:10.1074/jbc.M500535200
  Thelen M and Stein JV. How chemokines invite leukocytes to dance. Nat Immunol 9:953-9 (2008) doi:10.1038/ni.f.207
  Ward SG and Marelli-Berg FM. Mechanisms of chemokine and antigen-dependent T-lymphocyte navigation. Biochem J 418:13-27 (2009) doi:10.1042/BJ20081969
  Schwartzberg PL et al. TEC-family kinases: regulators of T-helper-cell differentiation. Nat Rev Immunol 5:284-95 (2005) doi:10.1038/nri1591
  Berg LJ et al. Tec family kinases in T lymphocyte development and function. Annu Rev Immunol 23:549-600 (2005) doi:10.1146/annurev.immunol.22.012703.104743
  Ticchioni M et al. Homeostatic chemokines increase survival of B-chronic lymphocytic leukemia cells through inactivation of transcription factor FOXO3a. Oncogene 26:7081-91 (2007) doi:10.1038/sj.onc.1210519
  Korchak HM et al. Selective role for beta-protein kinase C in signaling for O-2 generation but not degranulation or adherence in differentiated HL60 cells. J Biol Chem 273:27292-9 (1998) PMID:9765254
  Johnson Z et al. Chemokine inhibition--why, when, where, which and how? Biochem Soc Trans 32:366-77 (2004) doi:10.1042/bst0320366
  Zhelev DV and Alteraifi A. Signaling in the motility responses of the human neutrophil. Ann Biomed Eng 30:356-70 (2002) doi:10.1114/1.1477446
  Bach TL et al. Phospholipase cbeta is critical for T cell chemotaxis. J Immunol 179:2223-7 (2007) doi:10.4049/jimmunol.179.4.2223
  Hornstein I et al. Vav proteins, masters of the world of cytoskeleton organization. Cell Signal 16:1-11 (2004) doi:10.1016/S0898-6568(03)00110-4
